MapMan bin: RNA processing > pre-mRNA splicing > U2-type-intron-specific major spliceosome > U2 small nuclear ribonucleoprotein particle (snRNP) > pre-mRNA splicing factor (SPF31)
Species: Calamus simplicifolius
Database: MapMan bin assignment (PLAZA 5.0)
Identifier: 16.2.1.2.7
Parent bin: RNA processing > pre-mRNA splicing > U2-type-intron-specific major spliceosome > U2 small nuclear ribonucleoprotein particle (snRNP)

Genes assigned to this bin (2):
- CALSI_Maker00003200
- CALSI_Maker00018348
